Regulon: Manes.04G133100 targets
Species: Manihot esculenta
Database: PlantRegMap
Method: promoter scan with the factor's binding motif, no further support

Genes with the motif in their promoter (307):
Manes.01G003700, Manes.01G026100, Manes.01G029800, Manes.01G042600, Manes.01G046600, Manes.01G075800, Manes.01G105800, Manes.01G113800, Manes.01G114600, Manes.01G137200, Manes.01G139700, Manes.01G160500, Manes.01G182800, Manes.01G187000, Manes.01G205900, Manes.01G207700, Manes.01G220900, Manes.01G224400, Manes.01G230000, Manes.01G231500, Manes.01G250500, Manes.01G259400, Manes.02G018700, Manes.02G023900, Manes.02G029000,
Manes.02G031000, Manes.02G044700, Manes.02G063100, Manes.02G065200, Manes.02G070200, Manes.02G078400, Manes.02G090900, Manes.02G105500, Manes.02G117900, Manes.02G145700, Manes.02G152700, Manes.02G155400, Manes.02G155600, Manes.02G160000, Manes.02G161800, Manes.02G166800, Manes.02G169500, Manes.02G169600, Manes.02G187400, Manes.02G192200, Manes.02G197800, Manes.02G202200, Manes.02G204200, Manes.02G205800, Manes.02G209500,
Manes.03G001700, Manes.03G003800, Manes.03G032200, Manes.03G038900, Manes.03G045400, Manes.03G058100, Manes.03G070900, Manes.03G077900, Manes.03G089300, Manes.03G094900, Manes.03G095000, Manes.03G104700, Manes.03G131000, Manes.03G139800, Manes.03G180800, Manes.03G181100, Manes.03G198400, Manes.03G199400, Manes.04G006800, Manes.04G016600, Manes.04G021800, Manes.04G041700, Manes.04G044800, Manes.04G044900, Manes.04G061100,
Manes.04G067100, Manes.04G090000, Manes.04G109500, Manes.04G131300, Manes.05G007500, Manes.05G039900, Manes.05G056400, Manes.05G074300, Manes.05G074800, Manes.05G085300, Manes.05G098900, Manes.05G099500, Manes.05G113200, Manes.05G139200, Manes.05G140600, Manes.05G154700, Manes.05G171000, Manes.05G185800, Manes.05G193500, Manes.05G198300, Manes.06G013200, Manes.06G024700, Manes.06G031400, Manes.06G036000, Manes.06G040100,
Manes.06G040300, Manes.06G042000, Manes.06G042200, Manes.06G042300, Manes.06G042500, Manes.06G042700, Manes.06G042800, Manes.06G049800, Manes.06G052400, Manes.06G065600, Manes.06G073900, Manes.06G076000, Manes.06G097500, Manes.06G098100, Manes.06G134200, Manes.06G155300, Manes.06G155400, Manes.06G155900, Manes.06G156900, Manes.06G158700, Manes.06G167900, Manes.06G175200, Manes.07G037300, Manes.07G038800, Manes.07G058300,
Manes.07G068300, Manes.07G070300, Manes.07G075500, Manes.07G076000, Manes.07G087300, Manes.07G090200, Manes.07G091600, Manes.07G099000, Manes.07G102600, Manes.07G106300, Manes.07G115100, Manes.07G138500, Manes.07G141700, Manes.08G010600, Manes.08G015100, Manes.08G016500, Manes.08G034100, Manes.08G046500, Manes.08G047500, Manes.08G049100, Manes.08G071000, Manes.08G076400, Manes.08G085900, Manes.08G091500, Manes.08G096500,
Manes.08G115100, Manes.08G123900, Manes.08G130300, Manes.08G133600, Manes.08G135400, Manes.08G142800, Manes.08G148300, Manes.08G166600, Manes.08G170700, Manes.09G012800, Manes.09G014500, Manes.09G016500, Manes.09G031600, Manes.09G040900, Manes.09G045600, Manes.09G084100, Manes.09G113100, Manes.09G114500, Manes.09G127900, Manes.09G134300, Manes.09G140900, Manes.09G147400, Manes.09G151400, Manes.09G158000, Manes.09G171900,
Manes.09G173900, Manes.09G179600, Manes.10G007500, Manes.10G050200, Manes.10G051200, Manes.10G052600, Manes.10G086500, Manes.10G090600, Manes.10G116900, Manes.10G121600, Manes.10G129800, Manes.10G131000, Manes.10G141800, Manes.11G014300, Manes.11G018400, Manes.11G028100, Manes.11G035200, Manes.11G050400, Manes.11G054800, Manes.11G060800, Manes.11G067400, Manes.11G111100, Manes.11G113500, Manes.11G120900, Manes.11G135200,
Manes.11G155600, Manes.11G163100, Manes.11G164100, Manes.12G005400, Manes.12G030200, Manes.12G040100, Manes.12G043100, Manes.12G056900, Manes.12G092700, Manes.12G094000, Manes.12G099200, Manes.12G130600, Manes.12G132800, Manes.12G138000, Manes.12G143300, Manes.12G143400, Manes.13G017600, Manes.13G019900, Manes.13G025800, Manes.13G035200, Manes.13G035800, Manes.13G057600, Manes.13G064900, Manes.13G068800, Manes.13G122600,
Manes.13G123100, Manes.13G127200, Manes.13G130700, Manes.13G130800, Manes.13G132000, Manes.13G145800, Manes.13G148800, Manes.14G044000, Manes.14G046800, Manes.14G057300, Manes.14G067000, Manes.14G100100, Manes.14G115700, Manes.14G126500, Manes.14G144800, Manes.14G166000, Manes.14G169200, Manes.15G020800, Manes.15G040300, Manes.15G092600, Manes.15G097100, Manes.15G113300, Manes.15G142100, Manes.15G161100, Manes.15G162000,
Manes.15G165200, Manes.15G174800, Manes.15G190000, Manes.16G004000, Manes.16G008400, Manes.16G012100, Manes.16G030100, Manes.16G039700, Manes.16G044000, Manes.16G048400, Manes.16G060100, Manes.16G074500, Manes.16G091300, Manes.16G103500, Manes.16G133600, Manes.17G017700, Manes.17G018200, Manes.17G023100, Manes.17G042700, Manes.17G048200, Manes.17G048400, Manes.17G053800, Manes.17G064300, Manes.17G064400, Manes.17G075700,
Manes.17G086900, Manes.17G093300, Manes.17G094300, Manes.17G114100, Manes.17G120100, Manes.18G007800, Manes.18G018100, Manes.18G019800, Manes.18G030800, Manes.18G033700, Manes.18G034300, Manes.18G048900, Manes.18G066100, Manes.18G078700, Manes.18G094600, Manes.18G095600, Manes.18G105200, Manes.18G119200, Manes.18G144200, Manes.S005000, Manes.S011500, Manes.S013900, Manes.S016700, Manes.S028400, Manes.S046800,
Manes.S056100, Manes.S066700, Manes.S077200, Manes.S078600, Manes.S090700, Manes.S090800, Manes.S100600
